Organism: Cucumis sativus
Source: MapMan bin assignment (MapMan store resource 536)

Gamma-glutamyl:cysteine ligase (1):
csav3_5g002830

Synthetase (1):
csav3_1g039210

MapMan bin: Redox homeostasis > glutathione-based redox regulation > glutathione biosynthesis
Identifier: 10.3.1
Parent bin: Redox homeostasis > glutathione-based redox regulation
Child terms with annotated genes: Redox homeostasis > glutathione-based redox regulation > glutathione biosynthesis > gamma-glutamyl:cysteine ligase (1); Redox homeostasis > glutathione-based redox regulation > glutathione biosynthesis > glutathione synthetase (GS) (1)
